Acetyl-CoA biosynthesis in Caldicoprobacter faecalis

Class: Metabolic intermediate biosynthesis. Proteins placed by automatic annotation (unreviewed entries).

Sub-pathway: acetyl-CoA from acetate
Step 1 of 2: acetate kinase (EC 2.7.2.1). Genes: ackA (SAMN05444406_1162, A0A1I5WE45)
  acetate + ATP = acetyl phosphate + ADP [RHEA:11352]
